(S)-allantoin degradation in Rhizopogon vesiculosus

Class: Nitrogen metabolism. Proteins placed by automatic annotation (unreviewed entries).

Sub-pathway: allantoate from (S)-allantoin
Step 1 of 1: allantoinase (EC 3.5.2.5). Genes: AZE42_02110 (A0A1J8PT86), AZE42_02109 (A0A1J8QJ09)
  (S)-allantoin + H2O = allantoate + H(+) [RHEA:17029]
